Hydrogen sulfide biosynthesis in Saccharomonospora cyanea NA-134

Class: Sulfur metabolism. Proteins placed by automatic annotation (unreviewed entries).

Sub-pathway: sulfite from sulfate
Step 2 of 3: adenylyl-sulfate kinase (EC 2.7.1.25). Genes: SaccyDRAFT_2407 (H5XCN5)
  adenosine 5'-phosphosulfate + ATP = 3'-phosphoadenylyl sulfate + ADP + H(+) [RHEA:24152]
